Organism: Apaloderma vittatum. Proteins placed by automatic annotation (unreviewed entries).

Sub-pathway: L-cysteine from L-homocysteine and L-serine
Step 2 of 2: cystathionine gamma-lyase (EC 4.4.1.1); homocysteine desulfhydrase (EC 4.4.1.2). Genes: N311_04900 (A0A091NXR7)
  L,L-cystathionine + H2O = 2-oxobutanoate + L-cysteine + NH4(+) [RHEA:14005]
  L-homocysteine + H2O = 2-oxobutanoate + hydrogen sulfide + NH4(+) + H(+) [RHEA:14501]
  L-cysteine + H2O = hydrogen sulfide + pyruvate + NH4(+) + H(+) [RHEA:24931]
  L-homoserine = 2-oxobutanoate + NH4(+) [RHEA:24923]
  L-selenocystathionine + H2O = L-selenocysteine + 2-oxobutanoate + NH4(+) [RHEA:31151]

Pathway: L-cysteine biosynthesis (amino-acid biosynthesis) in Apaloderma vittatum.
